Pathway: Pantothenate and CoA biosynthesis - Sphingobacterium siyangense
KEGG pathway ssiy00770
Organism: Sphingobacterium siyangense (Prokaryotes > Bacteria > Bacteroidota > Sphingobacterium)
Projected from a reference pathway through KEGG orthologs, so not all of it need apply to this organism.
Class: Metabolism > Metabolism of cofactors and vitamins

[Pantothenate biosynthesis, valine/L-aspartate => pantothenate (module M00119, complete in this genome)]
Step 1: L-Valine <=> 3-Methyl-2-oxobutanoic acid. L-Valine + 2-Oxoglutarate <=> 3-Methyl-2-oxobutanoic acid + L-Glutamate (R01214, EC 2.6.1.42). Catalysed by branched-chain amino acid aminotransferase: JVX97_22030, JVX97_05405, JVX97_05925.
Step 2: 3-Methyl-2-oxobutanoic acid => 2-Dehydropantoate. 5,10-Methylenetetrahydrofolate + 3-Methyl-2-oxobutanoic acid + H2O <=> Tetrahydrofolate + 2-Dehydropantoate (R01226, EC 2.1.2.11). Catalysed by 3-methyl-2-oxobutanoate hydroxymethyltransferase: panB (JVX97_15250).
Step 3: 2-Dehydropantoate <=> (R)-Pantoate. (R)-Pantoate + NADP+ <=> 2-Dehydropantoate + NADPH + H+ (R02472, EC 1.1.1.169). Catalysed by 2-dehydropantoate 2-reductase: JVX97_09490.
Step 4: New starting compound: L-Aspartate => beta-Alanine. L-Aspartate <=> beta-Alanine + CO2 (R00489, EC 4.1.1.11). Catalysed by aspartate 1-decarboxylase: JVX97_05615.
Step 5: (R)-Pantoate + beta-Alanine => Pantothenate. ATP + (R)-Pantoate + beta-Alanine <=> AMP + Diphosphate + Pantothenate (R02473, EC 6.3.2.1). Catalysed by pantoate--beta-alanine ligase: JVX97_05620.

[Coenzyme A biosynthesis, pantothenate => CoA (module M00120, complete in this genome)]
Step 1: Pantothenate => D-4'-Phosphopantothenate. ATP + Pantothenate <=> ADP + D-4'-Phosphopantothenate (R03018, EC 2.7.1.33). Catalysed by type I pantothenate kinase: JVX97_16840.
Step 2: D-4'-Phosphopantothenate => (R)-4'-Phosphopantothenoyl-L-cysteine. CTP + D-4'-Phosphopantothenate + L-Cysteine <=> CMP + Diphosphate + (R)-4'-Phosphopantothenoyl-L-cysteine (R04231, EC 6.3.2.5). Catalysed by phosphopantothenoylcysteine decarboxylase / phosphopantothenate---cysteine ligase: coaBC (JVX97_03525).
Step 3: (R)-4'-Phosphopantothenoyl-L-cysteine => Pantetheine 4'-phosphate. (R)-4'-Phosphopantothenoyl-L-cysteine <=> Pantetheine 4'-phosphate + CO2 (R03269, EC 4.1.1.36). Catalysed by phosphopantothenoylcysteine decarboxylase / phosphopantothenate---cysteine ligase: coaBC.
Step 4: Pantetheine 4'-phosphate <=> Dephospho-CoA. ATP + Pantetheine 4'-phosphate <=> Diphosphate + Dephospho-CoA (R03035, EC 2.7.7.3). Catalysed by pantetheine-phosphate adenylyltransferase: coaD (JVX97_18715).
Step 5: Dephospho-CoA => CoA. ATP + Dephospho-CoA <=> ADP + CoA (R00130, EC 2.7.1.24). Catalysed by dephospho-CoA kinase: JVX97_12605.

[Further reactions]
3-Aminopropanal => beta-Alanine. 3-Aminopropanal + NAD+ + H2O <=> beta-Alanine + NADH + H+ (R00904, EC 1.2.1.3). Catalysed by aldehyde dehydrogenase (NAD+): JVX97_26895, JVX97_14765.
CoA + Apo-[acyl-carrier protein] => Acyl-carrier protein + Adenosine 3',5'-bisphosphate. CoA + Apo-[acyl-carrier protein] <=> Adenosine 3',5'-bisphosphate + Acyl-carrier protein (R01625, EC 2.7.8.-). Catalysed by 4'-phosphopantetheinyl transferase: JVX97_03890.
Pyruvate => (S)-2-Acetolactate. (S)-2-Acetolactate + CO2 <=> 2 Pyruvate (R00226, EC 2.2.1.6). Catalysed by acetolactate synthase I/III small subunit: ilvN (JVX97_05390).
(S)-2-Acetolactate => (R)-2,3-Dihydroxy-3-methylbutanoate. (R)-2,3-Dihydroxy-3-methylbutanoate + NADP+ <=> (S)-2-Acetolactate + NADPH + H+ (R04439, EC 1.1.1.86). Catalysed by ketol-acid reductoisomerase: ilvC (JVX97_05380).
(R)-2,3-Dihydroxy-3-methylbutanoate => 3-Methyl-2-oxobutanoic acid. (R)-2,3-Dihydroxy-3-methylbutanoate <=> 3-Methyl-2-oxobutanoic acid + H2O (R04441, EC 4.2.1.9). Catalysed by dihydroxy-acid dehydratase: ilvD (JVX97_05400).
Pantetheine => Pantetheine 4'-phosphate. ATP + Pantetheine <=> ADP + Pantetheine 4'-phosphate (R02971, EC 2.7.1.33). Catalysed by type I pantothenate kinase: JVX97_16840.
N-((R)-Pantothenoyl)-L-cysteine => (R)-4'-Phosphopantothenoyl-L-cysteine. ATP + N-((R)-Pantothenoyl)-L-cysteine <=> ADP + (R)-4'-Phosphopantothenoyl-L-cysteine (R04391, EC 2.7.1.33). Catalysed by type I pantothenate kinase: JVX97_16840.

[Modules complete in this genome]
Pantothenate biosynthesis, valine/L-aspartate => pantothenate (M00119)
Coenzyme A biosynthesis, pantothenate => CoA (M00120)
